Gut microbiome atlas model msp_1691: Reactions with no subsystem (part 2 of 2)
Organism: unclassified Phascolarctobacterium (metagenomic species pangenome msp_1691)
224 reactions.

reaction | equation | compartment | EC | gene rule | PMID
murein L,D-carboxypeptidase (murein4p4p) (periplasm) | H2O + two linked disacharide tetrapeptide murein units (uncrosslinked, middle of chain) <=> D-Alanine + two linked disacharide tetrapeptide and tripeptide murein units (uncrosslinked, middle of chain) | cytosol | 3.4.17.13 | - | -
murein L,D-carboxypeptidase (murein4p3p) (periplasm) | H2O + two linked disacharide tetrapeptide and tripeptide murein units (uncrosslinked, middle of chain) <=> D-Alanine + two linked disacharide tripeptide murein units (uncrosslinked, middle of chain) | cytosol | 3.4.17.13 | - | -
murein D,D-endopeptidase (murein5px4p) (periplasm) | H2O + two disacharide linked murein units, pentapeptide crosslinked tetrapeptide (A2pm->D-ala) (middle of chain) <=> two linked disacharide pentapeptide and tetrapeptide murein units (uncrosslinked, middle of chain) | cytosol | - | - | -
tetradecanoyl-ACP:[acyl-carrier-protein] transferase | CoA + Myristoyl-ACP <=> Myristoyl-CoA + ACP | cytosol | 2.3.1.1 | - | -
Chloride:hydrogen-peroxide oxidoreductase | H2O2 + 2 Cl- + 2 RH <=> 2 H2O + 2 RCl | cytosol | 1.11.1.10 | - | -
chloride:hydrogen-peroxide oxidoreductase | H2O2 + Cl- + RH <=> 2 H2O + RCl | cytosol | 1.11.1.10 | - | -
Aldehyde:NAD+ oxidoreductase | H2O + NAD + RCHO => NADH + Carboxylic acid + 2 H+ | cytosol | 1.2.1.3 | - | -
3-Acylpyruvate acylhydrolase | H2O + 3-Acylpyruvate => Pyruvate + Carboxylic acid + H+ | cytosol | 3.7.1.5 | - | -
Secondary_alcohol:NAD+ oxidoreductase | NADH + H+ + Ketone => NAD + Secondary alcohol | cytosol | 1.1.1.1 | - | -
Orthophosphoric-monoester phosphohydrolase (alkaline optimum) | H2O + Phosphate monoester => Phosphate + Alcohol + H+ | cytosol | 3.1.3.1, 3.1.3.2 | - | -
thiol-containing-reductant:hydroperoxide oxidoreductase | H2O + Alcohol + R-S-S-R => 2 RSH + ROOH | cytosol | 1.11.1.15 | - | -
thiol-containing-reductant:hydroperoxide oxidoreductase | 2 RSH + ROOH <=> H2O + ROH + R-S-S-R | cytosol | 1.11.1.15 | - | -
Carboxylic-ester hydrolase | H2O + Carboxylic ester => Carboxylic acid + Alcohol + H+ | cytosol | 3.1.1.1 | - | -
Dethiobiotin:sulfur sulfurtransferase | 2 S-Adenosyl-L-methionine + S + Dethiobiotin => 2 L-Methionine + BIOT + 2 5'-Deoxyadenosine | cytosol | 2.8.1.6 | - | -
Formate acetyltransferase-glycine | S-Adenosyl-L-methionine + Dihydroflavodoxin + [Formate C-acetyltransferase]-glycine <=> L-Methionine + 5'-Deoxyadenosine + Flavodoxin semiquinone + [Formate C-acetyltransferase]-glycin-2-yl radical | cytosol | 1.97.1.4 | - | -
L-methionine:thioredoxin-disulfide S-oxidoreductase | H2O + L-Methionine + trdox <=> trdrd + L-Methionine (S)-S-oxide | cytosol | 1.8.4.11, 1.8.4.13 | - | -
peptide-L-methionine:thioredoxin-disulfide S-oxidoreductase | H2O + trdox + Peptide-L-methionine <=> trdrd + Peptide-L-methionine (S)-S-oxide | cytosol | 1.8.4.11 | - | -
peptide-methionine:thioredoxin-disulfide S-oxidoreductase | H2O + trdox + Peptide-L-methionine <=> trdrd + Peptide-L-methionine (R)-S-oxide | cytosol | 1.8.4.12 | - | -
(S)-2-Hydroxy-acid:oxygen 2-oxidoreductase | O2 + (S)-2-Hydroxyacid => H2O2 + 2-Oxo acid | cytosol | 1.1.3.15 | - | -
2,3-Dimethylmalate pyruvate-lyase | (2R,3S)-2,3-Dimethylmalate => Pyruvate + Propionate | cytosol | 4.1.3.32 | - | -
triacylglycerol acylhydrolase | H2O + Triglyceride => Carboxylic acid + H+ + 1,2-Diacyl-sn-glycerol | cytosol | 3.1.1.3, 3.1.1.34, 3.1.1.79 | - | -
1,2-Diacyl-sn-glycerol acylhydrolase | H2O + 1,2-Diacyl-sn-glycerol => Carboxylic acid + H+ + 2-Glyceride | cytosol | 3.1.1.3 | - | -
NADH:ubiquinone oxidoreductase | NADH + H+ + Q => NAD + QH2 | cytosol | 1.6.5.3 | - | -
UDPgalactose:beta-D-galactosyl-1,4-N-acetyl-D-glucosaminide | UDP-galactose + beta-D-Galactosyl-1,4-N-acetyl-D-glucosaminyl-R <=> UDP + alpha-D-Galactosyl-1,3-beta-D-galactosyl-1,4-N-acetyl-D- glucosaminyl-R | cytosol | 2.4.1.87 | - | -
rxn06285 | S-Adenosyl-L-methionine + DNA adenine => S-Adenosyl-homocysteine + H+ + DNA 6-methylaminopurine | cytosol | 2.1.1.72 | - | -
tRNA-uridine uracilmutase | tRNA uridine => tRNA pseudouridine | cytosol | 5.4.99.12 | - | -
Monoamide of a dicarboxylic acid amidohydrolase | H2O + Monoamide of a dicarboxylic acid => NH3 + Dicarboxylate | cytosol | 3.5.1.3 | - | -
(5-Glutamyl)-peptide:amino-acid 5-glutamyltransferase | H2O + R-S-Glutathione <=> L-Glutamate + R-S-Alanylglycine | cytosol | 2.3.2.2 | - | -
10-Formyltetrahydrofolate:L-glutamate ligase (ADP-forming) | ATP + L-Glutamate + 10-Formyltetrahydrofolate => ADP + Phosphate + H+ + 10-Formyl-THF-L-glutamate | cytosol | 6.3.2.12, 6.3.2.17 | - | -
10-Formyltetrahydrofolyl L-glutamate:L-glutamate gamma-ligase | ATP + L-Glutamate + 10-Formyl-THF-L-glutamate => ADP + Phosphate + H+ + 10-Formyl-THF-polyglutamate | cytosol | 6.3.2.17 | - | -
4-Hydroxy-L-glutamate:2-oxoglutarate aminotransferase | 2-Oxoglutarate + 4-Hydroxy-L-glutamate <=> L-Glutamate + 4-Hydroxy-2-oxoglutarate | cytosol | 2.6.1.23, 2.6.1.1 | - | -
(5-Glutamyl)-peptide:amino-acid 5-glutamyltransferase | L-Glutamate + H+ + L-3-Cyanoalanine => H2O + CO2 + gamma-Glutamyl-3-aminopropiononitrile | cytosol | 2.3.2.2 | - | -
D-Lysine:2-oxoglutarate aminotransferase | 2-Oxoglutarate + D-Lysine <=> L-Glutamate + 2-Oxo-6-aminocaproate | cytosol | 2.6.1.21 | - | -
UDPglucose:poly(glycerol-phosphate) alpha-D-glucosyltransferase | UDP-glucose + (Glycerophosphate)n <=> UDP + alpha-D-Glucosylpoly(glycerol phosphate) | cytosol | 2.4.1.52 | - | -
(5-Glutamyl)-peptide:amino-acid 5-glutamyltransferase | H+ + Amino acid + (5-L-Glutamyl)-peptide <=> Peptide + 5-L-Glutamyl amino acid | cytosol | 2.3.2.2 | - | -
(5-Glutamyl)-peptide:amino-acid 5-glutamyltransferase | H+ + Se-Methylselenocysteine + (5-L-Glutamyl)-peptide <=> 5-L-Glutamyl-Se-methylselenocysteine + Peptide | cytosol | 2.3.2.2 | - | -
Aminoacyl-tRNA aminoacylhydrolase | H2O + N-Substituted aminoacyl-tRNA => H+ + tRNA + N-Substituted amino acid | cytosol | 3.1.1.29 | - | -
rxn06889 | cis-3-Chloro-2-propene-1-ol => 2 H+ + cis-3-Chloroallyl aldehyde | cytosol | 1.1.1.1 | - | -
Formyl-L-methionyl peptide amidohydrolase | H2O + Formyl-L-methionyl peptide <=> Formate + H+ + Methionyl peptide | cytosol | 3.5.1.88 | - | -
rubredoxin:superoxide oxidoreductase | 2 H+ + O2- + Reduced rubredoxin <=> H2O2 + Oxidized rubredoxin | cytosol | 1.15.1.2 | - | -
rxn07056 | H2O + Amide => NH3 + Carboxylic acid | cytosol | 3.5.1.1, 3.5.1.2, 3.5.1.3, 3.5.1.4, 3.5.1.5, 3.5.1.6, 3.5.1.12, 3.5.1.19, 3.5.1.20, 3.5.1.29, 3.5.1.30, 3.5.1.35, 3.5.1.38, 3.5.1.42, 3.5.1.43, 3.5.1.44 | - | -
rxn07059 | NH3 + Amide => H2O + H+ + Amidines | cytosol | 3.5.3.5, 3.5.3.6, 3.5.3.9, 3.5.3.12, 3.5.3.13 | - | -
n-alkanal:NAD+ 2-oxidoreductase | NAD + n-Alkanal <=> NADH + H+ + Alk-2-enal | cytosol | 1.3.1.74 | - | -
n-alkanal:NADP+ 2-oxidoreductase | NADP + n-Alkanal <=> NADPH + H+ + Alk-2-enal | cytosol | 1.3.1.74 | - | -
3-oxoacyl-[acyl-carrier-protein] reductase (n-C12:1) | NADPH + H+ + 3-oxo-cis-dodec-5-enoyl-[acyl-carrier protein] => NADP + (R)-3-hydroxy-cis-dodec-5-enoyl-[acyl-carrier protein] | cytosol | 1.1.1.100 | - | -
3-oxoacyl-[acyl-carrier-protein] reductase (n-C14:1) | NADPH + H+ + 3-oxo-cis-myristol-7-eoyl-[acyl-carrier protein] => NADP + (R)-3-hydroxy-cis-myristol-7-eoyl-[acyl-carrier protein] | cytosol | 1.1.1.100 | - | -
3-oxoacyl-[acyl-carrier-protein] reductase (n-C16:1) | NADPH + H+ + 3-oxo-cis-palm-9-eoyl-[acyl-carrier protein] => NADP + (R)-3-hydroxy-cis-palm-9-eoyl-[acyl-carrier protein] | cytosol | 1.1.1.100 | - | -
3-oxoacyl-[acyl-carrier-protein] reductase (n-C18:0) | NADPH + H+ + 3-Oxooctadecanoyl-[acyl-carrier protein] => NADP + R-3-Hydroxyoctadecanoyl-acyl-carrierprotein- | cytosol | 1.1.1.100 | - | -
3-oxoacyl-[acyl-carrier-protein] reductase (n-C18:1) | NADPH + H+ + 3-oxo-cis-vacc-11-enoyl-[acyl-carrier protein] => NADP + (R)-3-hydroxy-cis-vacc-11-enoyl-[acyl-carrier protein] | cytosol | 1.1.1.100 | - | -
3-oxoacyl-[acyl-carrier-protein] reductase (n-C4:0) | NADPH + H+ + Acetoacetyl-ACP => NADP + (R)-3-Hydroxyacyl-[acyl-carrier protein] | cytosol | 1.1.1.100 | - | -
4-amino-2-methyl-5-phosphomethylpyrimidine synthetase | H2O + NAD + AIR => NADH + 2 Formate + 4 H+ + 4-Amino-5-phosphomethyl-2-methylpyrimidine | cytosol | - | - | -
Biotin synthase | S-Adenosyl-L-methionine + S + Dethiobiotin => L-Methionine + H+ + BIOT + 5'-Deoxyadenosine | cytosol | 2.8.1.6 | - | -
diacylglycerol kinase (n-C12:0) | ATP + 1,2-Diacyl-sn-glycerol didodecanoyl => ADP + 1,2-didodecanoyl-sn-glycerol 3-phosphate | cytosol | 2.7.1.107 | - | -
diacylglycerol kinase (n-C14:0) | ATP + 1,2-Diacyl-sn-glycerol ditetradecanoyl => ADP + 1,2-ditetradecanoyl-sn-glycerol 3-phosphate | cytosol | 2.7.1.107 | - | -
diacylglycerol kinase (n-C14:1) | ATP + 1,2-Diacyl-sn-glycerol ditetradec-7-enoyl => ADP + 1,2-ditetradec-7-enoyl-sn-glycerol 3-phosphate | cytosol | 2.7.1.107 | - | -
diacylglycerol kinase (n-C16:0) | ATP + 1,2-Diacyl-sn-glycerol dihexadecanoyl => ADP + 1,2-dihexadecanoyl-sn-glycerol 3-phosphate | cytosol | 2.7.1.107 | - | -
diacylglycerol kinase (n-C16:1) | ATP + 1,2-Diacyl-sn-glycerol dihexadec-9-enoyl => ADP + 1,2-dihexadec-9-enoyl-sn-glycerol 3-phosphate | cytosol | 2.7.1.107 | - | -
diacylglycerol kinase (n-C18:0) | ATP + 1,2-Diacyl-sn-glycerol dioctadecanoyl => ADP + 1,2-dioctadecanoyl-sn-glycerol 3-phosphate | cytosol | 2.7.1.107 | - | -
diacylglycerol kinase (n-C18:1) | ATP + 1,2-Diacyl-sn-glycerol dioctadec-11-enoyl => ADP + 1,2-dioctadec-11-enoyl-sn-glycerol 3-phosphate | cytosol | 2.7.1.107 | - | -
Lysyl-tRNA synthetase | ATP + L-Lysine + H+ + tRNA(Lys) => PPi + AMP + L-Lysine-tRNA (Lys) | cytosol | 6.1.1.6 | - | -
murein L,D-carboxypeptidase (murein5px4p) (periplasm) | H2O + two disacharide linked murein units, pentapeptide crosslinked tetrapeptide (A2pm->D-ala) (middle of chain) <=> Ala-Ala + two disacharide linked murein units, tripeptide crosslinked tetrapeptide (A2pm->D-ala) (middle of chain) | cytosol | 3.4.17.13 | - | -
murein L,D-carboxypeptidase (murein5p5p) (periplasm) | H2O + two linked disacharide pentapeptide murein units (uncrosslinked, middle of chain) <=> Ala-Ala + two linked disacharide pentapeptide and tripeptide murein units (uncrosslinked, middle of chain) | cytosol | 3.4.17.13 | - | -
murein L,D-carboxypeptidase (murein5px3p) (periplasm) | H2O + two disacharide linked murein units, pentapeptide corsslinked tripeptide (A2pm->A2pm) (middle of chain) <=> Ala-Ala + two disacharide linked murein units, tripeptide crosslinked tripeptide (A2pm->A2pm) (middle of chain) | cytosol | 3.4.17.13 | - | -
Nucleoside triphosphate tripolyhydrolase | H2O + GTP => H+ + Guanosine + Triphosphate | cytosol | 3.1.5.1 | - | -
polyphosphate kinase | ATP + Phosphate + H+ <=> ADP + PPi | cytosol | 2.7.4.1 | - | -
L-sorbitol dehydrogenase (L-sorbose-producing) | NADH + H+ + L-Sorbose => NAD + D-Gulitol | cytosol | 1.1.1.14 | - | -
methyisocitrate lyase, mitochondrial | 2-Methylcitrate => Pyruvate + Succinate | cytosol | 4.1.3.30 | - | -
glutamate-5-semialdehyde dehydrogenase | NADH + L-Glutamyl 5-phosphate <=> NAD + Phosphate + L-Glutamate5-semialdehyde | cytosol | 1.2.1.41 | - | -
biotin synthase | S + Dethiobiotin => 2 H+ + BIOT | cytosol | 2.8.1.6 | - | -
NAD kinase (GTP) | NAD + GTP => NADP + GDP | cytosol | 2.7.1.23 | - | -
NAD kinase (dGTP) | NAD + dGTP => NADP + dGDP | cytosol | 2.7.1.23 | - | -
NAD kinase (dTTP) | NAD + TTP => NADP + dTDP | cytosol | 2.7.1.23 | - | -
2,3-diketo-5-methylthio-1-phosphopentane degradation reaction | 3 H2O + 2,3-diketo5-methylthio-1-phosphopentane => Phosphate + Formate + 7 H+ + 4-methylthio 2-oxobutyrate | cytosol | - | - | -
cob(I)alamin adenosyltransferase | H2O + ATP + Cbl <=> Phosphate + PPi + Calomide | cytosol | 2.5.1.17 | - | -
Phosphatidylserine syntase (Ecoli) | L-Serine + CDP-diacylglycerol => CMP + phosphatidylserine (Ecoli) | cytosol | 2.7.8.8 | - | -
CDP-glycerol:poly(glycerophosphate) glycerophosphotransferase | 45 CDPglycerol + N-Acetyl-beta-D-mannosaminyl-1,4-N-acetyl-D- glucosaminyldiphosphoundecaprenol => 45 CMP + Prenol-45n teichoic acid | cytosol | 2.7.8.12 | - | -
Poly(glycerol-phosphate) alpha-glucosyltransferase | 45 UDP-glucose + Prenol-45n teichoic acid => 45 UDP + Prenol-45n teichoic acid-glucose substituted | cytosol | 2.4.1.52 | - | -
isoheptadecanoyl-Diacylglycerol kinase | ATP + 1,2-Diisoheptadecanoyl-sn-glycerol => ADP + 1,2-diisoheptadecanoyl-sn-glycerol 3-phosphate | cytosol | 2.7.1.107 | - | -
anteisoheptadecanoyl-Diacylglycerol kinase | ATP + 1,2-Dianteisoheptadecanoyl-sn-glycerol => ADP + 1,2-dianteisoheptadecanoyl-sn-glycerol 3-phosphate | cytosol | 2.7.1.107 | - | -
isotetradecanoyl-Diacylglycerol kinase | ATP + 1,2-Diisotetradecanoyl-sn-glycerol => ADP + 1,2-diisotetradecanoyl-sn-glycerol 3-phosphate | cytosol | 2.7.1.107 | - | -
isopentadecanoyl-Diacylglycerol kinase | ATP + 1,2-Diisopentadecanoyl-sn-glycerol => ADP + 1,2-diisopentadecanoyl-sn-glycerol 3-phosphate | cytosol | 2.7.1.107 | - | -
anteisopentadecanoyl-Diacylglycerol kinase | ATP + 1,2-Dianteisopentadecanoyl-sn-glycerol => ADP + 1,2-dianteisopentadecanoyl-sn-glycerol 3-phosphate | cytosol | 2.7.1.107 | - | -
isohexadecanoyl-Diacylglycerol kinase | ATP + 1,2-Diisohexadecanoyl-sn-glycerol => ADP + 1,2-diisohexadecanoyl-sn-glycerol 3-phosphate | cytosol | 2.7.1.107 | - | -
palmitoyl-lipoteichoic acid synthesis (n=24), linked, unsubstituted | 24 CDPglycerol + Diglucosyl-1,2 dipalmitoylglycerol => 24 CMP + Palmitoyllipoteichoic acid (n=24), linked, unsubstituted | cytosol | 2.7.8.12 | - | -
palmitoyl-lipoteichoic acid synthesis (n=24), linked, glucose substituted | 24 UDP-glucose + Palmitoyllipoteichoic acid (n=24), linked, unsubstituted => 24 UDP + Palmitoyllipoteichoic acid (n=24), linked, glucose substituted | cytosol | 2.4.1.52 | - | -
myristoyl-lipoteichoic acid synthesis (n=24), linked, unsubstituted | 24 CDPglycerol + Diglucosyl-1,2 dimyristoylglycerol => 24 CMP + Myristoyllipoteichoic acid (n=24), linked, unsubstituted | cytosol | 2.7.8.12 | - | -
myristoyl-lipoteichoic acid synthesis (n=24), linked, glucose substituted | 24 UDP-glucose + Myristoyllipoteichoic acid (n=24), linked, unsubstituted => 24 UDP + Myristoyllipoteichoic acid (n=24), linked, glucose substituted | cytosol | 2.4.1.52 | - | -
stearoyl-lipoteichoic acid synthesis (n=24), linked, unsubstituted | 24 CDPglycerol + Diglucosyl-1,2 distearoylglycerol => 24 CMP + Stearoyllipoteichoic acid (n=24), linked, unsubstituted | cytosol | 2.7.8.12 | - | -
stearoyl-lipoteichoic acid synthesis (n=24), linked, glucose substituted | 24 UDP-glucose + Stearoyllipoteichoic acid (n=24), linked, unsubstituted => 24 UDP + Stearoyllipoteichoic acid (n=24), linked, glucose substituted | cytosol | 2.4.1.52 | - | -
isoheptadecanoyl-lipoteichoic acid synthesis (n=24), linked, unsubstituted | 24 CDPglycerol + Diglucosyl-1,2 diisoheptadecanoylglycerol => 24 CMP + Isoheptadecanoyllipoteichoic acid (n=24), linked, unsubstituted | cytosol | 2.7.8.12 | - | -
isoheptadecanoyl-lipoteichoic acid synthesis (n=24), linked, glucose substituted | 24 UDP-glucose + Isoheptadecanoyllipoteichoic acid (n=24), linked, unsubstituted => 24 UDP + Isoheptadecanoyllipoteichoic acid (n=24), linked, glucose substituted | cytosol | 2.4.1.52 | - | -
anteisoheptadecanoyl-lipoteichoic acid synthesis (n=24), linked, unsubstituted | 24 CDPglycerol + Diglucosyl-1,2 dianteisoheptadecanoylglycerol => 24 CMP + Anteisoheptadecanoyllipoteichoic acid (n=24), linked, unsubstituted | cytosol | 2.7.8.12 | - | -
anteisoheptadecanoyl-lipoteichoic acid synthesis (n=24), linked, glucose substituted | 24 UDP-glucose + Anteisoheptadecanoyllipoteichoic acid (n=24), linked, unsubstituted => 24 UDP + Anteisoheptadecanoyllipoteichoic acid (n=24), linked, glucose substituted | cytosol | 2.4.1.52 | - | -
isotetradecanoyl-lipoteichoic acid synthesis (n=24), linked, unsubstituted | 24 CDPglycerol + Diglucosyl-1,2 diisotetradecanoylglycerol => 24 CMP + Isotetradecanoyllipoteichoic acid (n=24), linked, unsubstituted | cytosol | 2.7.8.12 | - | -
isotetradecanoyl-lipoteichoic acid synthesis (n=24), linked, glucose substituted | 24 UDP-glucose + Isotetradecanoyllipoteichoic acid (n=24), linked, unsubstituted => 24 UDP + Isotetradecanoyllipoteichoic acid (n=24), linked, glucose substituted | cytosol | 2.4.1.52 | - | -
isopentadecanoyl-lipoteichoic acid synthesis (n=24), linked, unsubstituted | 24 CDPglycerol + Diglucosyl-1,2 diisopentadecanoylglycerol => 24 CMP + Isopentadecanoyllipoteichoic acid (n=24), linked, unsubstituted | cytosol | 2.7.8.12 | - | -
isopentadecanoyl-lipoteichoic acid synthesis (n=24), linked, glucose substituted | 24 UDP-glucose + Isopentadecanoyllipoteichoic acid (n=24), linked, unsubstituted => 24 UDP + Isopentadecanoyllipoteichoic acid (n=24), linked, glucose substituted | cytosol | 2.4.1.52 | - | -
anteisopentadecanoyl-lipoteichoic acid synthesis (n=24), linked, unsubstituted | 24 CDPglycerol + Diglucosyl-1,2 dianteisopentadecanoylglycerol => 24 CMP + Anteisopentadecanoyllipoteichoic acid (n=24), linked, unsubstituted | cytosol | 2.7.8.12 | - | -
anteisopentadecanoyl-lipoteichoic acid synthesis (n=24), linked, glucose substituted | 24 UDP-glucose + Anteisopentadecanoyllipoteichoic acid (n=24), linked, unsubstituted => 24 UDP + Anteisopentadecanoyllipoteichoic acid (n=24), linked, glucose substituted | cytosol | 2.4.1.52 | - | -
isohexadecanoyl-lipoteichoic acid synthesis (n=24), linked, unsubstituted | 24 CDPglycerol + Diglucosyl-1,2 diisohexadecanoylglycerol => 24 CMP + Isohexadecanoyllipoteichoic acid (n=24), linked, unsubstituted | cytosol | 2.7.8.12 | - | -
isohexadecanoyl-lipoteichoic acid synthesis (n=24), linked, glucose substituted | 24 UDP-glucose + Isohexadecanoyllipoteichoic acid (n=24), linked, unsubstituted => 24 UDP + Isohexadecanoyllipoteichoic acid (n=24), linked, glucose substituted | cytosol | 2.4.1.52 | - | -
Ferrochelatase | Protoporphyrin + Iron(II) mycobactin T <=> Heme + 2 H+ + mycobactin T | cytosol | - | - | -
ferrochelatase | Fe2+ + Protoporphyrin <=> Heme + 2 H+ | cytosol | - | - | -
Mycobactin Fe transfer | Iron(II) mycobactin T <=> Fe2+ + mycobactin T | cytosol | - | - | -
S-Adenosyl-L-methionine:tRNA (guanine-N1-)-methyltransferase | S-Adenosyl-L-methionine + tRNA guanine => S-Adenosyl-homocysteine + H+ + tRNA containing N1-methylguanine | cytosol | 2.1.1.31 | - | -
rxn11599 | H2O + Penicillin G => H+ + Benzylpenicilloic acid | cytosol | 3.5.2.6 | - | -
3-Hydroxybutyryl-CoA-hydratase | H2O + Crotonyl-CoA <=> 3-Hydroxybutyryl-CoA | cytosol | - | - | -
3-Hydroxybutyryl-CoA-reductase | NAD + 3-Hydroxybutyryl-CoA <=> NADH + H+ + Acetoacetyl-CoA | cytosol | - | - | -
Peptidoglycan subunit synthesis | 2 Undecaprenyl-diphospho-N-acetylmuramoyl--N-acetylglucosamine-L-ala-D-glu-meso-2-6-diaminopimeloyl-D-ala-D-ala => 2 H+ + 2 Bactoprenyl diphosphate + two linked disacharide pentapeptide murein units (uncrosslinked, middle of chain) | cytosol | - | - | -
[enzyme]-S-sulfanylcysteine:tRNA-uridine sulfurtransferase(ATP-hydrolysing) | ATP + tRNA uridine + C15812 <=> PPi + AMP + C15811 + tRNA containing s2U | cytosol | 2.8.1.4 | - | -
D-gluconate:NADP+ 2-oxidoreductase | NADPH + H+ + 2-Keto-D-gluconic acid => NADP + GLCN | cytosol | 1.1.1.215 | - | -
Reduced ferredoxin:H+ oxidoreductase | 2 Oxidizedferredoxin + H2 => 2 H+ + 2 Reducedferredoxin | cytosol | 1.12.7.2 | - | -
2-oxoglutarate synthase (rev) | CO2 + H+ + Succinyl-CoA + Reducedferredoxin <=> CoA + 2-Oxoglutarate + Oxidizedferredoxin | cytosol | 1.2.7.3 | - | -
rxn11732 | NADH + 2-Oxoglutarate + H+ => NAD + 2-Hydroxyglutarate | cytosol | 1.1.1.95 | - | -
S-Adenosyl-L-methionine:protein-L-glutamate O-methyltransferase | S-Adenosyl-L-methionine + Protein glutamate => S-Adenosyl-homocysteine + Protein glutamate methyl ester | cytosol | 2.1.1.80 | - | -
Protein-L-glutamate-O4-methyl-ester acylhydrolase | H2O + Protein glutamate methyl ester <=> H+ + Methanol + Protein glutamate | cytosol | 3.1.1.61 | - | -